Pathway: Steroid degradation - Acidovorax carolinensis NA2
KEGG pathway acid00984
Organism: Acidovorax carolinensis NA2 (Prokaryotes > Bacteria > Betaproteobacteria > Acidovorax)
Genes are placed on KEGG's reference pathway by orthology. The organism may not use every step.
Class: Metabolism > Xenobiotics biodegradation and metabolism

[Reactions]
* (2E)-3-[(3aS,4S,5R,7aS)-5-Hydroxy-7a-methyl-1-oxooctahydro-1H-inden-4-yl]prop-2-enoyl-CoA => 3-[(3aS,4S,5R,7aS)-5-Hydroxy-7a-methyl-1-oxooctahydro-1H-inden-4-yl]-3-hydroxypropanoyl-CoA. (2E)-3-[(3aS,4S,5R,7aS)-5-Hydroxy-7a-methyl-1-oxooctahydro-1H-inden-4-yl]prop-2-enoyl-CoA + H2O <=> 3-[(3aS,4S,5R,7aS)-5-Hydroxy-7a-methyl-1-oxooctahydro-1H-inden-4-yl]-3-hydroxypropanoyl-CoA (R13477, EC 4.2.1.-). Catalysed by enoyl-CoA hydratase: CBP33_03930.
* 3-[(3aS,4S,5R,7aS)-5-Hydroxy-7a-methyl-1-oxooctahydro-1H-inden-4-yl]-3-oxopropanoyl-CoA => Acetyl-CoA + (3aS,4S,5R,7aS)-5-Hydroxy-7a-methyl-1-oxooctahydro-1H-indene-4-carboxyl-CoA. 3-[(3aS,4S,5R,7aS)-5-Hydroxy-7a-methyl-1-oxooctahydro-1H-inden-4-yl]-3-oxopropanoyl-CoA + CoA <=> (3aS,4S,5R,7aS)-5-Hydroxy-7a-methyl-1-oxooctahydro-1H-indene-4-carboxyl-CoA + Acetyl-CoA (R13479, EC 2.3.1.16). Catalysed by acetyl-CoA acyltransferase: CBP33_00680, CBP33_02720, CBP33_08760.
* 9-Carboxy-6-methyl-3,7-dioxononanoyl-CoA => Acetyl-CoA + 7-Carboxy-4-methyl-5-oxoheptanoyl-CoA. 9-Carboxy-6-methyl-3,7-dioxononanoyl-CoA + CoA <=> 7-Carboxy-4-methyl-5-oxoheptanoyl-CoA + Acetyl-CoA (R13483, EC 2.3.1.16). Catalysed by acetyl-CoA acyltransferase: CBP33_00680, CBP33_02720, CBP33_08760.
* (25R)-3-Oxocholest-4-en-26-oyl-CoA <=> (25S)-3-Oxocholest-4-en-26-oyl-CoA (R13462, EC 5.1.99.4). Catalysed by alpha-methylacyl-CoA racemase: CBP33_00640.
* 2-Hydroxy-cis-hex-2,4-dienoate => 4-Hydroxy-2-oxohexanoic acid. 2-Hydroxy-cis-hex-2,4-dienoate + H2O <=> 4-Hydroxy-2-oxohexanoic acid (R05864, EC 4.2.1.132). Catalysed by 2-oxopent-4-enoate/cis-2-oxohex-4-enoate hydratase: CBP33_01105.
* 4-Hydroxy-2-oxohexanoic acid => Pyruvate + Propanal. Propanal + Pyruvate <=> 4-Hydroxy-2-oxohexanoic acid (R05298, EC 4.1.3.43). Catalysed by 4-hydroxy-2-oxovalerate/4-hydroxy-2-oxohexanoate aldolase: CBP33_01115.
* Propanal <=> Propanoyl-CoA. Propanal + NAD+ + CoA <=> Propanoyl-CoA + NADH + H+ (R09097, EC 1.2.1.87). Catalysed by acetaldehyde/propanal dehydrogenase: CBP33_01110.
* 3,24-Dioxocholest-4-en-26-oyl-CoA => Propanoyl-CoA + 3-Oxochol-4-en-24-oyl-CoA. 3,24-Dioxocholest-4-en-26-oyl-CoA + CoA <=> 3-Oxochol-4-en-24-oyl-CoA + Propanoyl-CoA (R13467, EC 2.3.1.16). Catalysed by acetyl-CoA acyltransferase: CBP33_00680, CBP33_02720, CBP33_08760.
* 3,22-Dioxochol-4-en-24-oyl-CoA => Acetyl-CoA + 3-Oxopregnene-20-carboxyl-CoA. 3,22-Dioxochol-4-en-24-oyl-CoA + CoA <=> 3-Oxopregnene-20-carboxyl-CoA + Acetyl-CoA (R13471, EC 2.3.1.16). Catalysed by acetyl-CoA acyltransferase: CBP33_00680, CBP33_02720, CBP33_08760.
